EMBL GEMs Corynebacterium maris DSM 45190: Arginine and proline metabolism
Organism: Corynebacterium maris DSM 45190
23 reactions and 20 genes.
The model file names no subsystems; reactions are grouped by the subsystem or pathway that their identifiers have in BiGG, VMH, KEGG or MetaCyc, so a group may be only a fragment of its pathway.

- N2-Acetyl-L-ornithine + H2O => Acetate + Ornithine in the cytosol. Acetylornithine deacetylase (EC 3.5.1.16), encoded by WP_020933483.1.
- Carbamoyl phosphate + Ornithine <=> L-Citrulline + H+ + Phosphate in the cytosol. Ornithine carbamoyltransferase (EC 2.1.3.3), encoded by WP_020934690.1.
- L-Aspartate + ATP + L-Citrulline => AMP + N(omega)-(L-Arginino)succinate + H+ + Diphosphate in the cytosol. Argininosuccinate synthase (EC 6.3.4.5), encoded by WP_020934692.1.
- N(omega)-(L-Arginino)succinate <=> L-Arginine + Fumarate in the cytosol. Argininosuccinate lyase (EC 4.3.2.1), encoded by WP_020934693.1.
- Ornithine => Ammonium + L-Proline in the cytosol. Ornithine cyclodeaminase (EC 4.3.1.12), encoded by WP_020935465.1.
- Flavin adenine dinucleotide oxidized + L-Proline => 1-Pyrroline-5-carboxylate + Flavin adenine dinucleotide reduced + H+ in the cytosol. Proline dehydrogenase (EC 1.5.99.8), encoded by WP_020934680.1.
- 1-Pyrroline-5-carboxylate + 2 H2O + Nicotinamide adenine dinucleotide => L-Glutamate + H+ + Nicotinamide adenine dinucleotide - reduced in the cytosol. 1-pyrroline-5-carboxylate dehydrogenase (EC 1.5.1.12), encoded by WP_020934680.1.
- Acetyl-CoA + L-Glutamate => N-Acetyl-L-glutamate + Coenzyme A + H+ in the cytosol. N-acetylglutamate synthase (EC 2.3.1.1), encoded by WP_020934687.1.
- N-Acetyl-L-glutamate + ATP => N-Acetyl-L-glutamyl 5-phosphate + ADP in the cytosol. Acetylglutamate kinase (EC 2.7.2.8), encoded by WP_020934688.1.
- N-Acetyl-L-glutamate 5-semialdehyde + Nicotinamide adenine dinucleotide phosphate + Phosphate <=> N-Acetyl-L-glutamyl 5-phosphate + H+ + Nicotinamide adenine dinucleotide phosphate - reduced in the cytosol. N-acetyl-g-glutamyl-phosphate reductase (EC 1.2.1.38), encoded by WP_020934686.1.
- N2-Acetyl-L-ornithine + 2-Oxoglutarate <=> N-Acetyl-L-glutamate 5-semialdehyde + L-Glutamate in the cytosol. Acetylornithine transaminase (EC 2.6.1.11), encoded by WP_020934689.1.
- N-Acetyl-L-glutamate 5-semialdehyde + H2O => Acetate + L-Glutamate 5-semialdehyde in the cytosol. N-acetylornithine deacetylase, encoded by WP_020933483.1.
- L-Glutamate 5-semialdehyde => 1-Pyrroline-5-carboxylate + H+ + H2O in the cytosol. L-glutamate 5-semialdehyde dehydratase (spontaneous), spontaneous (no gene).
- 1-Pyrroline-5-carboxylate + 2 H+ + Nicotinamide adenine dinucleotide phosphate - reduced => Nicotinamide adenine dinucleotide phosphate + L-Proline in the cytosol. Pyrroline-5-carboxylate reductase (EC 1.5.1.2), encoded by WP_084481951.1.
- 1-Pyrroline-5-carboxylate + 2 H+ + Nicotinamide adenine dinucleotide - reduced => Nicotinamide adenine dinucleotide + L-Proline in the cytosol. Pyrroline-5-carboxylate reductase(nadh) (EC 1.5.99.8), encoded by WP_084481951.1.
- ATP + L-Glutamate => ADP + L-Glutamate 5-phosphate in the cytosol. Glutamate 5-kinase (EC 2.7.2.11), encoded by WP_041631866.1.
- L-Glutamate 5-phosphate + H+ + Nicotinamide adenine dinucleotide phosphate - reduced => L-Glutamate 5-semialdehyde + Nicotinamide adenine dinucleotide phosphate + Phosphate in the cytosol. Glutamate-5-semialdehyde dehydrogenase (EC 1.2.1.41), encoded by WP_020935408.1.
- L-Glutamate 5-phosphate + H+ + Nicotinamide adenine dinucleotide - reduced => L-Glutamate 5-semialdehyde + Nicotinamide adenine dinucleotide + Phosphate in the cytosol. Glutamate 5 semialdehyde dehydrogenase (EC 1.2.1.41), encoded by WP_020935408.1.
- 2 ATP + L-Glutamine + H2O + Bicarbonate => 2 ADP + Carbamoyl phosphate + L-Glutamate + 2 H+ + Phosphate in the cytosol. Carbamoyl-phosphate synthase (glutamine-hydrolysing) (EC 6.3.5.5), encoded by WP_020934847.1.
- 2-Oxoglutarate + Putrescine => 4-Aminobutanal + L-Glutamate in the cytosol. Putrescine Transaminase (EC 2.6.1.82), no gene assigned.
- 4-Aminobutanal + H2O + Nicotinamide adenine dinucleotide => 4-Aminobutanoate + 2 H+ + Nicotinamide adenine dinucleotide - reduced in the cytosol. Aminobutyraldehyde dehydrogenase (EC 1.2.1.3), encoded by WP_020936567.1 or WP_041632279.1.
- H2O + Nicotinamide adenine dinucleotide + Succinic semialdehyde => 2 H+ + Nicotinamide adenine dinucleotide - reduced + Succinate in the cytosol. Succinate-semialdehyde dehydrogenase (NAD) (EC 1.2.1.24), encoded by WP_020933507.1 or WP_020933540.1 or WP_020936570.1 or (WP_020933498.1 and WP_020933540.1).
- H2O + Nicotinamide adenine dinucleotide phosphate + Succinic semialdehyde => 2 H+ + Nicotinamide adenine dinucleotide phosphate - reduced + Succinate in the cytosol. Succinate-semialdehyde dehydrogenase (NADP) (EC 1.2.1.79), encoded by WP_020933498.1 or WP_020933507.1 or WP_020933540.1 or WP_020936570.1 or (WP_020933498.1 and WP_020933540.1).